A KEGG organism pathway
Organism: Microbacterium oryzae (Prokaryotes > Bacteria > Actinomycetota > Microbacterium)
Projected from a reference pathway through KEGG orthologs, so not all of it need apply to this organism.

Genes:
- mfd (D7D94_01085): transcription-repair coupling factor [K03723; EC 5.6.2.4]
- uvrA (D7D94_05145): excinuclease ABC subunit UvrA [K03701]
- uvrB (D7D94_05155): excinuclease ABC subunit UvrB [K03702]
- uvrC (D7D94_05140): excinuclease ABC subunit UvrC [K03703]
- D7D94_01660: ATP-dependent helicase [K03657; EC 5.6.2.4]
- D7D94_01675: ATP-dependent helicase [K03657; EC 5.6.2.4]
- D7D94_07020: ATP-dependent DNA helicase PcrA [K03657; EC 5.6.2.4]
- D7D94_08630: ATP-dependent helicase [K03657; EC 5.6.2.4]
- polA (D7D94_03745): DNA polymerase I [K02335; EC 2.7.7.7]
- ligA (D7D94_04065): NAD-dependent DNA ligase LigA [K01972; EC 6.5.1.2]
- D7D94_13520: helicase [K10843; EC 5.6.2.4]

Name of this pathway: Nucleotide excision repair - Microbacterium oryzae
KEGG pathway moj03420
Class: Genetic Information Processing > Replication and repair

Nucleotide excision repair (NER) is a mechanism to recognize and repair bulky DNA damage caused by compounds, environmental carcinogens, and exposure to UV-light. In humans hereditary defects in the NER pathway are linked to at least three diseases: xeroderma pigmentosum (XP), Cockayne syndrome (CS), and trichothiodystrophy (TTD). The repair of damaged DNA involves at least 30 polypeptides within two different sub-pathways of NER known as transcription-coupled repair (TCR-NER) and global genome repair (GGR-NER). TCR refers to the expedited repair of lesions located in the actively transcribed strand of genes by RNA polymerase II (RNAP II). In GGR-NER the first step of damage recognition involves XPC-hHR23B complex together with XPE complex (in prokaryotes, uvrAB complex). The following steps of GGR-NER and TCR-NER are similar.
